Organism: Polynucleobacter aenigmaticus. Proteins placed by automatic annotation (unreviewed entries).

Sub-pathway: UDP-N-acetyl-alpha-D-glucosamine from N-acetyl-alpha-D-glucosamine 1-phosphate
Step 1 of 1: UDP-N-acetylglucosamine diphosphorylase (EC 2.7.7.23); glucosamine-1-phosphate N-acetyltransferase (EC 2.3.1.157). Genes: glmU (CBI30_01415, A0A254Q0X6)
  N-acetyl-alpha-D-glucosamine 1-phosphate + UTP + H(+) = UDP-N-acetyl-alpha-D-glucosamine + diphosphate [RHEA:13509]
  alpha-D-glucosamine 1-phosphate + acetyl-CoA = N-acetyl-alpha-D-glucosamine 1-phosphate + CoA + H(+) [RHEA:13725]

Pathway: UDP-N-acetyl-alpha-D-glucosamine biosynthesis (nucleotide-sugar biosynthesis) in Polynucleobacter aenigmaticus.
